Aromatic Acid Breakdown in Paraburkholderia caryophylli Ballard 720
Subsystem of EMBL GEMs Paraburkholderia caryophylli Ballard 720, a genome-scale metabolic model of Paraburkholderia caryophylli Ballard 720. It holds 3 reactions and 3 genes.
The model file names no subsystems; reactions are grouped by the subsystem or pathway that their identifiers have in BiGG, VMH, KEGG or MetaCyc, so a group may be only a fragment of its pathway.

1. HPA permease (3HOXPACt2pp)
   H+ [periplasm] + 3 Hydroxyphenylacetic acid [periplasm] → H+ [cytosol] + 3 Hydroxyphenylacetic acid [cytosol]
   Genes: U0034_RS14575 [WP_085230215_1] or U0034_RS13885 [WP_085230338_1]

2. HPA monooxygenase (3HPAOX), EC 1.14.14.9
   H+ + NADH + O2 + 3 Hydroxyphenylacetic acid → H2O + NAD+ + 3-4-Dihydroxyphenylacetate  (cytosol)

3. Phenylacetic acid transport via outer membrane porin (PACt1)
   Phenylacetic acid [extracellular space] ⇌ Phenylacetic acid [periplasm]
   Genes: U0034_RS09530 [WP_085229924_1]

Genes: U0034_RS14575, U0034_RS13885, U0034_RS09530